Citric acid cycle in Mediterraneibacter massiliensis DSM 100837
Subsystem of AGORA2 Mediterraneibacter massiliensis DSM 100837, a genome-scale metabolic model of Mediterraneibacter massiliensis DSM 100837, version 2.01. It holds 9 reactions and 13 genes.
Reactions are grouped by the subsystem they have in other AGORA2 strains.

reaction | equation | compartment | EC | gene rule | PMID
ACONTa: aconitase (half-reaction A, Citrate hydro-lyase) | Citrate <-> cis-Aconitate + H2O | cytoplasm | 4.2.1.3 | BN3282_RS05640 | -
ACONTb: aconitase (half-reaction B, Isocitrate hydro-lyase) | cis-Aconitate + H2O <-> Isocitrate | cytoplasm | 4.2.1.3 | BN3282_RS05640 | -
CITL: Citrate Lyase | Citrate -> Acetate + Oxaloacetate | cytoplasm | 4.1.3.6 | BN3282_RS02865 or BN3282_RS02870 or BN3282_RS02860 | -
OAASr: Oxaloacetate synthase, reversible | Citrate + CoA + H+ <-> Acetyl-CoA + H2O + Oxaloacetate | cytoplasm | 2.3.3.1, 2.3.3.3, 4.1.3.7 | BN3282_RS05470 or BN3282_RS11745 | -
PPCKr: phosphoenolpyruvate carboxykinase | ATP + Oxaloacetate <-> ADP + CO2 + Phosphoenolpyruvate | cytoplasm | 4.1.1.49 | BN3282_RS09645 | -
FRD3: fumarate reductase | 2-Demethylmenaquinol 8 + Fumarate -> 2-Demethylmenaquinone 8 + Succinate | cytoplasm | 1.3.99.1 | - | -
FRD7: fumarate reductase | Fumarate + Ubiquinol-8 -> Ubiquinone-8 + Succinate | cytoplasm | 1.3.99.1 | - | -
FUM: Fumarase | Fumarate + H2O <-> L-malate | cytoplasm | 4.2.1.2 | BN3282_RS10625 or BN3282_RS04270 or BN3282_RS10630 or BN3282_RS04275 | -
OOR2r: 2-oxoglutarate synthase (rev) | CO2 + Reduced ferredoxin + Succinyl-CoA <-> 2-Oxoglutarate + CoA + Oxidized ferredoxin + H+ | cytoplasm | 1.2.7.3 | BN3282_RS09015 or BN3282_RS09020 | -